MapMan bin: External stimuli response > multi-stress > regulatory protein (TSPO)
Species: Digitaria exilis
Database: MapMan bin assignment (PLAZA 5.0)
Identifier: 26.12.1
Parent bin: External stimuli response > multi-stress

Genes assigned to this bin (2):
- Dexi3A01G0011630
- Dexi3B01G0011720
